Kluyveromyces_marxianus (Yeast-Species-GEMs, models): Propanoate metabolism
Organism: Kluyveromyces marxianus
22 reactions and 18 genes.

reaction | equation | compartment | EC | gene rule | PMID
4-aminobutyrate transaminase | 2-oxoglutarate + gamma-aminobutyrate → L-glutamate + succinic semialdehyde | cytoplasm | 2.6.1.19 | UGA1 | -
acetyl-CoA synthetase | acetate + ATP + coenzyme A → acetyl-CoA + AMP + diphosphate | cytoplasm | 6.2.1.1 | ACS1 or ACS2 | -
acetyl-CoA C-acetyltransferase | 2 acetyl-CoA ⇌ acetoacetyl-CoA + coenzyme A | cytoplasm | 2.3.1.9 | ERG10 | -
acetyl-CoA carboxylase, reaction | acetyl-CoA + ATP + bicarbonate → ADP + H+ + malonyl-CoA + phosphate | cytoplasm | 6.3.4.14 | BPL1 and ACC1 | -
acetyl-CoA synthetase | acetate + ATP + coenzyme A → acetyl-CoA + AMP + diphosphate | mitochondrion | 6.2.1.1 | ACS1 | -
acetyl-CoA C-acetyltransferase | 2 acetyl-CoA ⇌ acetoacetyl-CoA + coenzyme A | mitochondrion | 2.3.1.9 | ERG10 | -
acetyl-Coa carboxylase | acetyl-CoA + ATP + bicarbonate → ADP + H+ + malonyl-CoA + phosphate | mitochondrion | 6.3.4.14, 6.4.1.2 | HFA1 | -
acetyl-CoA synthetase nuclear | acetate + ATP + coenzyme A → acetyl-CoA + AMP + diphosphate | nucleus | 6.2.1.1 | ACS2 | -
aconitase | 2-methylcitrate ⇌ (2S,3R)-3-hydroxybutane-1,2,3-tricarboxylic acid | mitochondrion | 4.2.1.79 | PDH1 | -
glycine cleavage system | L-glycine + NAD + THF → 5,10-methylenetetrahydrofolate + ammonium + carbon dioxide + NADH | mitochondrion | 1.4.4.2, 1.8.1.4, 2.1.2.10 | GCV3 and GCV1 and LPD1 and GCV2 | -
itaconate-CoA ligase (ADP-forming) | ATP + coenzyme A + itaconate ⇌ ADP + itaconyl-CoA + phosphate | mitochondrion | 6.2.1.5 | LSC2 and LSC1 | -
L-lactaldehyde:NADP+ 1-oxidoreductase | H+ + methylglyoxal + NADPH → (S)-lactaldehyde + NADP(+) | cytoplasm | 1.1.1.-, 1.1.1.21, 1.1.1.265, 1.1.1.283 | GRE3 or GRE2 | -
tetrahydrofolate aminomethyltransferase | 5,10-methenyl-THF + H2O → 5-formyltetrahydrofolic acid + H+ | mitochondrion | 1.4.4.2, 1.8.1.4, 2.1.2.10 | GCV3 and GCV1 and LPD1 and GCV2 | -
glycine-cleavage complex (lipoamide) | H+ + L-glycine + lipoamide → carbon dioxide + S(8)-aminomethyldihydrolipoamide | mitochondrion | 1.4.4.2, 1.8.1.4, 2.1.2.10 | GCV3 and GCV1 and LPD1 and GCV2 | -
glycine-cleavage system (lipoamide) | S(8)-aminomethyldihydrolipoamide + THF → 5,10-methylenetetrahydrofolate + ammonium + dihydrolipoamide | mitochondrion | 1.4.4.2, 1.8.1.4, 2.1.2.10 | GCV3 and GCV1 and LPD1 and GCV2 | -
glycine-cleavage complex (lipoamide) | dihydrolipoamide + NAD → H+ + lipoamide + NADH | mitochondrion | 1.2.4.2, 1.4.4.2, 1.8.1.4, 2.1.2.10, 2.3.1.61 | (GCV3 and GCV1 and LPD1 and GCV2) or (KGD2 and LPD1 and KGD1) | -
oxoglutarate dehydrogenase (lipoamide) | 2-oxoglutarate + H+ + lipoamide → carbon dioxide + S(8)-succinyldihydrolipoamide | mitochondrion | 1.2.4.2, 1.8.1.4, 2.3.1.61 | KGD2 and LPD1 and KGD1 | -
oxoglutarate dehydrogenase (dihydrolipoamide S-succinyltransferase) | coenzyme A + S(8)-succinyldihydrolipoamide → dihydrolipoamide + succinyl-CoA | mitochondrion | 1.2.4.2, 1.8.1.4, 2.3.1.61 | KGD2 and LPD1 and KGD1 | -
succinate-CoA ligase (ADP-forming) | ADP + phosphate + succinyl-CoA → ATP + coenzyme A + succinate | mitochondrion | 6.2.1.5 | LSC2 and LSC1 | -
glycine-cleavage complex (lipoylprotein) | H+ + L-glycine + lipoylprotein → carbon dioxide + S(8)-aminomethyldihydrolipoylprotein | mitochondrion | 1.4.4.2, 1.8.1.4, 2.1.2.10 | GCV3 and GCV1 and LPD1 and GCV2 | -
glycine-cleavage complex (lipoylprotein) | S(8)-aminomethyldihydrolipoylprotein + THF → 5,10-methylenetetrahydrofolate + ammonium + dihydrolipoylprotein | mitochondrion | 1.4.4.2, 1.8.1.4, 2.1.2.10 | GCV3 and GCV1 and LPD1 and GCV2 | -
glycine-cleavage complex (lipoylprotein) | dihydrolipoylprotein + NAD → H+ + lipoylprotein + NADH | mitochondrion | 1.4.4.2, 1.8.1.4, 2.1.2.10 | GCV3 and GCV1 and LPD1 and GCV2 | -